MapMan bin: Protein biosynthesis > ribosome biogenesis > large ribosomal subunit (LSU) > LSU processome > pre-60S ribosomal subunit nuclear export > export factor (Bud20)
Species: Daucus carota
Database: MapMan bin assignment (PLAZA 5.0)
Identifier: 17.1.2.2.2.3
Parent bin: Protein biosynthesis > ribosome biogenesis > large ribosomal subunit (LSU) > LSU processome > pre-60S ribosomal subunit nuclear export

Genes assigned to this bin (1):
- DCAR_015000
